Organism: Mus musculus (translated from human by orthology)

Regulation collected from pathway and interaction resources:
- Atm (Serine-protein kinase ATM) acts on [this gene product] [SPIKE; PMID 17525332]
- Fyn (Tyrosine-protein kinase Fyn) activates [this gene product] [BioGRID, HPRD, PhosphoPoint, PhosphoSite, SIGNOR, iPTMnet; PMID 11711534]
- E2f4 (Transcription factor E2F4) regulates transcription of [this gene product] [HTRIdb; PMID 17531812]
- Phosphorylation at Tyr392 by Fyn [PhosphoSite]
- Phosphorylation at Tyr440 by Fyn [PhosphoSite]
- Phosphorylation at Tyr441 by Fyn [PhosphoSite]
- Phosphorylation at Tyr457 by Fyn [HPRD, KEA, PhosphoSite, SIGNOR; PMID 11711534]
- Binding partners, no direction known: Ccdc47 [HPRD, SPIKE; PMID 16169070, 17145710]; Cops7a [HPRD, SPIKE; PMID 16169070]; Cwf19l1 [HPRD, SPIKE; PMID 16169070]; Grb2 [HINT, HPRD; PMID 11711534, 19798056, 12345679]; Gsn [HPRD, SPIKE; PMID 16169070]; Hgs [DOMINO, HPRD, SPIKE; PMID 15611048]; Ndc80 [HPRD, SPIKE; PMID 16169070]; Nomo1 [HPRD, SPIKE; PMID 16169070, 16713569]; Pelp1 [HPRD, SPIKE; PMID 16169070]; Phyh [HPRD, SPIKE; PMID 16169070]; Pwp2 [HPRD, SPIKE; PMID 16169070]; Rab18 [HPRD, SPIKE; PMID 16169070]; Tasor [HPRD, SPIKE; PMID 16169070, 17145710]; Tollip [HINT, HPRD, HuRI, InnateDB, IntAct, Lit-BM-17, SPIKE; PMID 15047686, 21903422, 33961781, 35271311, 20936779, 21988832, 16412388, 26899482]; Tsg101 [DOMINO, HINT, HPRD, LMPID, SPIKE; PMID 15611048, 37219487, 18367816]; Ubxn4 [HPRD, SPIKE; PMID 16169070]

Target: Tom1l1
Identifier: Q923U0
Protein name: TOM1-like protein 1